Organism: Mariluticola halotolerans LMO-2, genome GCF_021611515.1 (Alphaproteobacteria); 1 of 2 orthologous groups of one pathway present.

- AsnB, Asparagine synthetase B (glutamine-hydrolyzing) (COG0367; EC 6.3.5.4): L1P08_RS16220 (WP_303619622.1, 581 aa), L1P08_RS16250 (WP_303619628.1, 654 aa)
Not found in this genome: AsnA (COG2502)

Pathway or system: Asparagine biosynthesis.
